Organism: Erigeron canadensis
Source: MapMan bin assignment (PLAZA 5.0)

Cysteine oxidase (4):
ECA234G2114, ECA238G0432, ECA246G5019, ECA248G1903

Transferase (1):
ECA238G1235

Nt-glutamine amidase (1):
ECA247G4023

Nt-asparagine amidase (1):
ECA248G1794

MapMan bin: Protein homeostasis > ubiquitin-proteasome system > N-degron pathways > Arg/N-degron pathway > N-terminal modification
Identifier: 19.2.1.2.1
Parent bin: Protein homeostasis > ubiquitin-proteasome system > N-degron pathways > Arg/N-degron pathway
Child terms with annotated genes: Protein homeostasis > ubiquitin-proteasome system > N-degron pathways > Arg/N-degron pathway > N-terminal modification > cysteine oxidase (PCO) (4); Protein homeostasis > ubiquitin-proteasome system > N-degron pathways > Arg/N-degron pathway > N-terminal modification > arginyl-tRNA-protein transferase (ATE) (1); Protein homeostasis > ubiquitin-proteasome system > N-degron pathways > Arg/N-degron pathway > N-terminal modification > Nt-glutamine amidase (NTAQ) (1); Protein homeostasis > ubiquitin-proteasome system > N-degron pathways > Arg/N-degron pathway > N-terminal modification > Nt-asparagine amidase (NTAN) (1)
